# Autophagy - other - Montipora foliosa
KEGG pathway mfoo04136
Organism: Montipora foliosa (Eukaryotes > Animals > other Eumetazoa > Cnidarians)
Projected from a reference pathway through KEGG orthologs, so not all of it need apply to this organism.
Only part of this genome's gene assignments is listed here.
Class: Cellular Processes > Transport and catabolism

[Interactions and regulation (reference wiring, genes placed by orthology)]
* 137970084 [RAPTOR] binds 137998072 [MTOR].
* 137998072 [MTOR] binds 137970933 [MLST8].
* The complex of 137970084 [RAPTOR] + 137998072 [MTOR] + 137970933 [MLST8] inhibits the complex of 137974830 [ULK2] + 137970618 [ATG13] + 137972138 [ATG101] by phosphorylation.
* The complex of 137970084 [RAPTOR] + 137998072 [MTOR] + 137970933 [MLST8] activates 137968035 [IGBP1].
* 137968035 [IGBP1] activates 138007540 [PPP2C].
* 138007540 [PPP2C] inhibits the complex of 137974830 [ULK2] + 137970618 [ATG13] + 137972138 [ATG101] by dephosphorylation.
* 137974830 [ULK2] activates 137970618 [ATG13].
* 137970618 [ATG13] binds 137972138 [ATG101].
* 137993169 [PIK3C3] activates 1-Phosphatidyl-D-myo-inositol by phosphorylation.
* 137972981 [ATG10L] activates 137969584 [ATG12].
* 137993260 [ATG5] binds 137969584 [ATG12].
* 137982677 [ATG16L1] binds the complex of 137969584 [ATG12] + 137993260 [ATG5].
* The complex of 137982677 [ATG16L1] + 137969584 [ATG12] + 137993260 [ATG5] indirectly activates 137994272 [GABARAP]/137998091 [GABARAP].
* The complex of 137982677 [ATG16L1] + 137969584 [ATG12] + 137993260 [ATG5] activates 137983245 [ATG3].
* 137983245 [ATG3] activates 137994272 [GABARAP]/137998091 [GABARAP].
* 137973547 [ATG4] activates 137994272 [GABARAP]/137998091 [GABARAP].
* 137973547 [ATG4] inhibits the complex of 137994272 [GABARAP]/137998091 [GABARAP] + Phosphatidylethanolamine.
* 138000850 [ATG7] activates 137969584 [ATG12] and 137994272 [GABARAP]/137998091 [GABARAP].

[Genes]
* 137993169: phosphatidylinositol 3-kinase [K00914; EC 2.7.1.137]
* 138007540: serine/threonine-protein phosphatase 2A catalytic subunit [K04382; EC 3.1.3.16]
* 137998072: serine/threonine-protein kinase mTOR [K07203; EC 2.7.11.1]
* 137970084: regulatory associated protein of mTOR [K07204]
* 137970933: target of rapamycin complex subunit LST8 [K08266]
* 137974830: serine/threonine-protein kinase ULK2 [K08269; EC 2.7.11.1]
* 137970618: autophagy-related protein 13 [K08331]
* 137998055: phosphoinositide-3-kinase, regulatory subunit 4 [K08333; EC 2.7.11.1]
* 137985180: beclin [K08334]
* 137969584: ubiquitin-like protein ATG12 [K08336]
* 138000850: ubiquitin-like modifier-activating enzyme ATG7 [K08337]
* 137993260: autophagy-related protein 5 [K08339]
* 137994272: gamma-aminobutyric acid receptor-associated protein-like 2 [K08341]
* 137998091: gamma-aminobutyric acid receptor-associated protein [K08341]
* 137973547: cysteine protease ATG4D-like [K08342; EC 3.4.22.-]
* 137983245: ubiquitin-like-conjugating enzyme ATG3 [K08343]
* 137968035: immunoglobulin-binding protein 1 [K17606]
* 137972981: ubiquitin-like-conjugating enzyme ATG10 [K17888]
* 137982677: autophagy-related protein 16-1 [K17890]
* 137978884: autophagy-related protein 2 [K17906]
* 137967352: autophagy-related protein 9 [K17907]
* 137970169: autophagy-related protein 18 [K17908]
* 137972138: autophagy-related protein 101 [K19730]
